Glyoxylate cycle in Sphingomonas endophytica

Class: Carbohydrate metabolism. Proteins placed by automatic annotation (unreviewed entries).

Sub-pathway: (S)-malate from isocitrate
Step 2 of 2: malate synthase (EC 2.3.3.9). Genes: glcB (NS334_13505, A0A147HYC2)
  glyoxylate + acetyl-CoA + H2O = (S)-malate + CoA + H(+) [RHEA:18181]
